Tetrahydrofolate interconversion in Neiella litorisoli

Class: One-carbon metabolism. Proteins placed by automatic annotation (unreviewed entries).

Member: glycine hydroxymethyltransferase (EC 2.1.2.1). Genes: glyA (IC617_05095, A0A8J6QIQ3)
  (6R)-5,10-methylene-5,6,7,8-tetrahydrofolate + glycine + H2O = (6S)-5,6,7,8-tetrahydrofolate + L-serine [RHEA:15481]
Member: methylenetetrahydrofolate reductase (NADH) (EC 1.5.1.54); methylenetetrahydrofolate reductase [NAD(P)H] (EC 1.5.1.20). Genes: metF (IC617_15920, A0A8J6UJP1)
  (6S)-5-methyl-5,6,7,8-tetrahydrofolate + NAD(+) = (6R)-5,10-methylene-5,6,7,8-tetrahydrofolate + NADH + H(+) [RHEA:19821]
Member: methenyltetrahydrofolate cyclohydrolase (EC 3.5.4.9); methylenetetrahydrofolate dehydrogenase (NADP(+)) (EC 1.5.1.5). Genes: folD (IC617_12775, A0A8J6QJL8)
  (6R)-5,10-methenyltetrahydrofolate + H2O = (6R)-10-formyltetrahydrofolate + H(+) [RHEA:23700]
  (6R)-5,10-methylene-5,6,7,8-tetrahydrofolate + NADP(+) = (6R)-5,10-methenyltetrahydrofolate + NADPH [RHEA:22812]
